Pathway: Nucleotide excision repair - Chloroflexus aurantiacus
KEGG pathway cau03420
Organism: Chloroflexus aurantiacus (Prokaryotes > Bacteria > Chloroflexota > Chloroflexus)
Genes are placed on KEGG's reference pathway by orthology. The organism may not use every step.
Class: Genetic Information Processing > Replication and repair

Nucleotide excision repair (NER) is a mechanism to recognize and repair bulky DNA damage caused by compounds, environmental carcinogens, and exposure to UV-light. In humans hereditary defects in the NER pathway are linked to at least three diseases: xeroderma pigmentosum (XP), Cockayne syndrome (CS), and trichothiodystrophy (TTD). The repair of damaged DNA involves at least 30 polypeptides within two different sub-pathways of NER known as transcription-coupled repair (TCR-NER) and global genome repair (GGR-NER). TCR refers to the expedited repair of lesions located in the actively transcribed strand of genes by RNA polymerase II (RNAP II). In GGR-NER the first step of damage recognition involves XPC-hHR23B complex together with XPE complex (in prokaryotes, uvrAB complex). The following steps of GGR-NER and TCR-NER are similar.

Genes:
  Caur_3096: transcription-repair coupling factor [K03723; EC 5.6.2.4]
  Caur_1688: excinuclease ABC, A subunit [K03701]
  Caur_2643: excinuclease ABC, A subunit [K03701]
  Caur_1064: excinuclease ABC, B subunit [K03702]
  Caur_2033: excinuclease ABC, C subunit [K03703]
  Caur_0724: UvrD/REP helicase [K03657; EC 5.6.2.4]
  Caur_1305: UvrD/REP helicase [K03657; EC 5.6.2.4]
  Caur_1834: UvrD/REP helicase [K03657; EC 5.6.2.4]
  Caur_0341: DNA polymerase I [K02335; EC 2.7.7.7]
  Caur_0241: DNA ligase, NAD-dependent [K01972; EC 6.5.1.2]
